Succinyl-CoA degradation in Anopheles aquasalis

Class: Ketone metabolism. Proteins placed by automatic annotation (unreviewed entries).

Sub-pathway: acetoacetyl-CoA from succinyl-CoA
Step 1 of 1: 3-oxoacid CoA-transferase (EC 2.8.3.5). Genes: T1DG03
  a 3-oxo acid + succinyl-CoA = a 3-oxoacyl-CoA + succinate [RHEA:24564]
